Biotin biosynthesis in Clostridium cylindrosporum DSM 605

Class: Cofactor biosynthesis. Proteins placed by automatic annotation (unreviewed entries).

Sub-pathway: 7,8-diaminononanoate from 8-amino-7-oxononanoate (SAM route)
Step 1 of 1: adenosylmethionine--8-amino-7-oxononanoate transaminase (EC 2.6.1.62). Genes: bioA (CLCY_1c02120, A0A0J8D9J8)
  (8S)-8-amino-7-oxononanoate + S-adenosyl-L-methionine = S-adenosyl-4-methylsulfanyl-2-oxobutanoate + (7R,8S)-7,8-diammoniononanoate [RHEA:16861]

Sub-pathway: biotin from 7,8-diaminononanoate
Step 1 of 2: dethiobiotin synthase (EC 6.3.3.3). Genes: bioD (CLCY_1c02130, A0A0J8D9I1)
  (7R,8S)-7,8-diammoniononanoate + CO2 + ATP = (4R,5S)-dethiobiotin + ADP + phosphate + 3 H(+) [RHEA:15805]
  (7R,8S)-8-amino-7-(carboxyamino)nonanoate + ATP = (4R,5S)-dethiobiotin + ADP + phosphate + H(+) [RHEA:63684]
Step 2 of 2: biotin synthase (EC 2.8.1.6). Genes: bioB (CLCY_1c02140, A0A0J8D472)
  (4R,5S)-dethiobiotin + (sulfur carrier)-SH + 2 reduced [2Fe-2S]-[ferredoxin] + 2 S-adenosyl-L-methionine = (sulfur carrier)-H + biotin + 2 5'-deoxyadenosine + 2 L-methionine + 2 oxidized [2Fe-2S]-[ferredoxin] [RHEA:22060]

Not placed at a step:
Member: malonyl-[acyl-carrier protein] O-methyltransferase (EC 2.1.1.197). Genes: bioC (CLCY_1c01400, A0A0J8FZ58)
  malonyl-[ACP] + S-adenosyl-L-methionine = malonyl-[ACP] methyl ester + S-adenosyl-L-homocysteine [RHEA:17105]
